MapMan bin: Lipid metabolism > glycerolipid biosynthesis > phosphatidylethanolamine > mitochondrial phosphatidylserine decarboxylation pathway > phosphatidylserine-transfer-dependent route > UPS2-Mdm35 phospholipid transfer complex
Species: Eragrostis curvula
Database: MapMan bin assignment (PLAZA 5.0)
Identifier: 5.2.4.3.1.1
Parent bin: Lipid metabolism > glycerolipid biosynthesis > phosphatidylethanolamine > mitochondrial phosphatidylserine decarboxylation pathway > phosphatidylserine-transfer-dependent route
Child terms with annotated genes: Lipid metabolism > glycerolipid biosynthesis > phosphatidylethanolamine > mitochondrial phosphatidylserine decarboxylation pathway > phosphatidylserine-transfer-dependent route > UPS2-Mdm35 phospholipid transfer complex > component UPS2 (2); Lipid metabolism > glycerolipid biosynthesis > phosphatidylethanolamine > mitochondrial phosphatidylserine decarboxylation pathway > phosphatidylserine-transfer-dependent route > UPS2-Mdm35 phospholipid transfer complex > component Mdm35 (2)

Lipid metabolism > glycerolipid biosynthesis > phosphatidylethanolamine > mitochondrial phosphatidylserine decarboxylation pathway > phosphatidylserine-transfer-dependent route > UPS2-Mdm35 phospholipid transfer complex > component UPS2 (2):
EJB05_19786 EJB05_50599

Lipid metabolism > glycerolipid biosynthesis > phosphatidylethanolamine > mitochondrial phosphatidylserine decarboxylation pathway > phosphatidylserine-transfer-dependent route > UPS2-Mdm35 phospholipid transfer complex > component Mdm35 (2):
EJB05_42748 EJB05_42788
